# Inositol phosphate metabolism - Methylovirgula ligni
KEGG pathway mlg00562
Organism: Methylovirgula ligni (Prokaryotes > Bacteria > Alphaproteobacteria > Methylovirgula)
Derived from the reference map by orthology, which does not show that the pathway is active here.
Class: Metabolism > Carbohydrate metabolism

## Reactions
* 1D-myo-Inositol 3-phosphate => myo-Inositol. 1D-myo-Inositol 3-phosphate + H2O <=> myo-Inositol + Orthophosphate (R01187, EC 3.1.3.25). Catalysed by myo-inositol-1(or 4)-monophosphatase: CWB41_03885, CWB41_09510.
* Inositol 1-phosphate => myo-Inositol. Inositol 1-phosphate + H2O <=> myo-Inositol + Orthophosphate (R01185, EC 3.1.3.25). Catalysed by myo-inositol-1(or 4)-monophosphatase: CWB41_03885, CWB41_09510.
* Glycerone phosphate => D-Glyceraldehyde 3-phosphate. D-Glyceraldehyde 3-phosphate <=> Glycerone phosphate (R01015, EC 5.3.1.1). Catalysed by triosephosphate isomerase (TIM): CWB41_14445.
* myo-Inositol 4-phosphate => myo-Inositol. myo-Inositol 4-phosphate + H2O <=> myo-Inositol + Orthophosphate (R01186, EC 3.1.3.25). Catalysed by myo-inositol-1(or 4)-monophosphatase: CWB41_03885, CWB41_09510.
